Organism: Populus trichocarpa
Source: MapMan bin assignment (PLAZA 5.0)

Genes assigned to this bin (1):
- LOC7458602 (photosynthetic NDH subunit of lumenal location 1, chloroplastic)

MapMan bin: Photosynthesis > photophosphorylation > chlororespiration > NADH dehydrogenase-like (NDH) complex > lumen subcomplex L > component PnsL1
Identifier: 1.1.8.1.4.1
Parent bin: Photosynthesis > photophosphorylation > chlororespiration > NADH dehydrogenase-like (NDH) complex > lumen subcomplex L
